A KEGG organism pathway
Organism: Hafnia alvei (Prokaryotes > Bacteria > Enterobacteria > Hafnia)
Projected from a reference pathway through KEGG orthologs, so not all of it need apply to this organism.
Only part of this genome's gene assignments is listed here.

## Reaction sequence 1 (genes listed for only part of it)
(1) 5-Phospho-alpha-D-ribose 1-diphosphate <=> 1-(5-Phospho-D-ribosyl)-ATP. 1-(5-Phospho-D-ribosyl)-ATP + Diphosphate <=> ATP + 5-Phospho-alpha-D-ribose 1-diphosphate (R01071, EC 2.4.2.17). Catalysed by ATP phosphoribosyltransferase: hisG (AT03_07780).
(2) 1-(5-Phospho-D-ribosyl)-ATP => Phosphoribosyl-AMP. 1-(5-Phospho-D-ribosyl)-ATP + H2O <=> Phosphoribosyl-AMP + Diphosphate (R04035, EC 3.6.1.31). Catalysed by phosphoribosyl-AMP cyclohydrolase / phosphoribosyl-ATP pyrophosphohydrolase: AT03_07745.
(3) Phosphoribosyl-AMP => 5-(5-Phospho-D-ribosylaminoformimino)-1-(5-phosphoribosyl)-imidazole-4-carboxamide. Phosphoribosyl-AMP + H2O <=> 5-(5-Phospho-D-ribosylaminoformimino)-1-(5-phosphoribosyl)-imidazole-4-carboxamide (R04037, EC 3.5.4.19). Catalysed by phosphoribosyl-AMP cyclohydrolase / phosphoribosyl-ATP pyrophosphohydrolase: AT03_07745.
(4) 5-(5-Phospho-D-ribosylaminoformimino)-1-(5-phosphoribosyl)-imidazole-4-carboxamide => N-(5'-Phospho-D-1'-ribulosylformimino)-5-amino-1-(5''-phospho-D-ribosyl)-4-imidazolecarboxamide. Reaction R04640.
(5) N-(5'-Phospho-D-1'-ribulosylformimino)-5-amino-1-(5''-phospho-D-ribosyl)-4-imidazolecarboxamide => D-erythro-1-(Imidazol-4-yl)glycerol 3-phosphate. N-(5'-Phospho-D-1'-ribulosylformimino)-5-amino-1-(5''-phospho-D-ribosyl)-4-imidazolecarboxamide + L-Glutamine <=> D-erythro-1-(Imidazol-4-yl)glycerol 3-phosphate + 1-(5'-Phosphoribosyl)-5-amino-4-imidazolecarboxamide + L-Glutamate (R04558, EC 4.3.2.10). Catalysed by imidazole glycerol-phosphate synthase subunit HisH: hisH (AT03_07760).
(6) D-erythro-1-(Imidazol-4-yl)glycerol 3-phosphate => 3-(Imidazol-4-yl)-2-oxopropyl phosphate. Reaction R03457.
(7) 3-(Imidazol-4-yl)-2-oxopropyl phosphate <=> L-Histidinol phosphate. L-Histidinol phosphate + 2-Oxoglutarate <=> 3-(Imidazol-4-yl)-2-oxopropyl phosphate + L-Glutamate (R03243, EC 2.6.1.9). Catalysed by histidinol-phosphate aminotransferase: AT03_03735, AT03_07770.
(8) L-Histidinol phosphate => L-Histidinol. Reaction R03013.
(9) L-Histidinol => L-Histidinal. L-Histidinol + NAD+ <=> L-Histidinal + NADH + H+ (R03012, EC 1.1.1.23). Catalysed by histidinol dehydrogenase: hisD (AT03_07775).
(10) L-Histidinal => L-Histidine. L-Histidinal + H2O + NAD+ <=> L-Histidine + NADH + H+ (R01163, EC 1.1.1.23). Catalysed by histidinol dehydrogenase: hisD.

## Further reactions
L-Glutamate + L-Cysteine => gamma-L-Glutamyl-L-cysteine. ATP + L-Glutamate + L-Cysteine <=> ADP + Orthophosphate + gamma-L-Glutamyl-L-cysteine (R00894, EC 6.3.2.2). Catalysed by glutamate---cysteine ligase: AT03_04880.
Imidazole-4-acetaldehyde => Imidazole-4-acetate. Imidazole-4-acetaldehyde + NAD+ + H2O <=> Imidazole-4-acetate + NADH + H+ (R04065, EC 1.2.1.3). Catalysed by aldehyde dehydrogenase (NAD+): AT03_02870.

The pathway described above: Histidine metabolism - Hafnia alvei
KEGG pathway hav00340
Class: Metabolism > Amino acid metabolism

## Modules complete in this genome
Histidine biosynthesis, PRPP => histidine (M00026)
